AGORA2 Pseudomonas aeruginosa F22031: Propanoate metabolism
Organism: Pseudomonas aeruginosa F22031
9 reactions and 20 genes.
Reactions are grouped by the subsystem they have in other AGORA2 strains.

- Acetoacetate + ATP + CoA -> Acetoacetyl-CoA + AMP + Diphosphate in the cytoplasm. Acetoacetyl Coenzyme A:Acetate Coa-Transferase (EC 6.2.1.16), encoded by Pseudomonas_aeruginosa_F22031__.RAST.CDS.5043 or Pseudomonas_aeruginosa_F22031__.RAST.CDS.5687 or (unknown gene and (Pseudomonas_aeruginosa_F22031__.RAST.CDS.3520 or Pseudomonas_aeruginosa_F22031__.RAST.CDS.4995 or Pseudomonas_aeruginosa_F22031__.RAST.CDS.6053 or Pseudomonas_aeruginosa_F22031__.RAST.CDS.5185 or Pseudomonas_aeruginosa_F22031__.RAST.CDS.5209 or Pseudomonas_aeruginosa_F22031__.RAST.CDS.4176 or Pseudomonas_aeruginosa_F22031__.RAST.CDS.5416 or Pseudomonas_aeruginosa_F22031__.RAST.CDS.5043 or Pseudomonas_aeruginosa_F22031__.RAST.CDS.4595 or Pseudomonas_aeruginosa_F22031__.RAST.CDS.4175)).
- ATP + CoA + Propionate -> ADP + phosphate + Propanoyl-CoA in the cytoplasm. Acetate Coenzyme A Ligase (ADP-Forming) (EC 6.2.1.13), encoded by Pseudomonas_aeruginosa_F22031__.RAST.CDS.3895 and (Pseudomonas_aeruginosa_F22031__.RAST.CDS.1493 or Pseudomonas_aeruginosa_F22031__.RAST.CDS.653).
- H2O + Oxaloacetate + Propanoyl-CoA -> 2-methylcitrate(3-) + CoA + H+ in the cytoplasm. 2-Methylcitrate Synthase (EC 2.3.3.5), encoded by Pseudomonas_aeruginosa_F22031__.RAST.CDS.815.
- 2-methylcitrate(3-) -> (Z)-but-2-ene-1,2,3-tricarboxylate + H2O in the cytoplasm. 2-methylcitrate dehydratase (EC 4.2.1.79), encoded by Pseudomonas_aeruginosa_F22031__.RAST.CDS.818 or Pseudomonas_aeruginosa_F22031__.RAST.CDS.816.
- (Z)-but-2-ene-1,2,3-tricarboxylate + H2O -> (2S,3R)-3-hydroxybutane-1,2,3-tricarboxylate in the cytoplasm. 2-methylisocitrate dehydratase (EC 4.2.1.99), no gene assigned.
- (2S,3R)-3-hydroxybutane-1,2,3-tricarboxylate <-> Pyruvate + Succinate in the cytoplasm. methylisocitrate lyase (EC 4.1.3.30), encoded by Pseudomonas_aeruginosa_F22031__.RAST.CDS.814.
- phosphate + Propanoyl-CoA -> CoA + Propanoyl phosphate in the cytoplasm. Phosphate acetyltransferase (EC 2.3.1.8), encoded by Pseudomonas_aeruginosa_F22031__.RAST.CDS.709.
- ADP + Propanoyl phosphate <-> ATP + Propionate in the cytoplasm. Propionate kinase (EC 2.7.2.1), encoded by Pseudomonas_aeruginosa_F22031__.RAST.CDS.708.
- ATP + CoA + Propionate -> AMP + Propanoyl-CoA + Diphosphate in the cytoplasm. Acetyl Coenzyme A Synthase (Propionate) (EC 6.2.1.17), encoded by Pseudomonas_aeruginosa_F22031__.RAST.CDS.3895.

Genes: Pseudomonas_aeruginosa_F22031__.RAST.CDS.5043, Pseudomonas_aeruginosa_F22031__.RAST.CDS.5687, Pseudomonas_aeruginosa_F22031__.RAST.CDS.3520, Pseudomonas_aeruginosa_F22031__.RAST.CDS.4995, Pseudomonas_aeruginosa_F22031__.RAST.CDS.6053, Pseudomonas_aeruginosa_F22031__.RAST.CDS.5185, Pseudomonas_aeruginosa_F22031__.RAST.CDS.5209, Pseudomonas_aeruginosa_F22031__.RAST.CDS.4176, Pseudomonas_aeruginosa_F22031__.RAST.CDS.5416, Pseudomonas_aeruginosa_F22031__.RAST.CDS.4595, Pseudomonas_aeruginosa_F22031__.RAST.CDS.4175, Pseudomonas_aeruginosa_F22031__.RAST.CDS.3895, Pseudomonas_aeruginosa_F22031__.RAST.CDS.1493, Pseudomonas_aeruginosa_F22031__.RAST.CDS.653, Pseudomonas_aeruginosa_F22031__.RAST.CDS.818, Pseudomonas_aeruginosa_F22031__.RAST.CDS.816, Pseudomonas_aeruginosa_F22031__.RAST.CDS.814, Pseudomonas_aeruginosa_F22031__.RAST.CDS.815, Pseudomonas_aeruginosa_F22031__.RAST.CDS.708, Pseudomonas_aeruginosa_F22031__.RAST.CDS.709